# Chromatin organisation > histone chaperone activities > HIRA histone chaperone complex > component CABIN1

Organism: Zea mays
Source: MapMan bin assignment (PLAZA 5.0)

Genes assigned to this bin (1):
- Zm00001eb053310

Identifier: 12.2.3.3
Parent bin: Chromatin organisation > histone chaperone activities > HIRA histone chaperone complex
